Fe-Mo cofactor biosynthesis in Faecalibacterium hattorii

Class: Cofactor biosynthesis. Proteins placed by automatic annotation (unreviewed entries).

Other members. Genes: C4N23_08965 (A0A329UG27), C4N23_08955 (A0A329UHI6), C4N23_07225 (A0A329ULY9)
